Zeatin biosynthesis in Frankia sp. (strain EAN1pec)
Subsystem of Path2Models BMID000000140588, a genome-scale metabolic model of Frankia sp. (strain EAN1pec). It holds 1 reaction and 1 gene.
The model assigns no subsystems; reactions are grouped by the KEGG pathway of their KEGG reaction, so a group may be only a fragment of its pathway. Arrows are two-way because the pipeline did not curate directions.

- Dimethylallyl diphosphate + polynucleotide <-> diphosphate(3-) + tRNA containing 6-isopentenyladenosine in the intracellular. delta2-isopentenyl-diphosphate:tRNA isopentenyltransferase (EC 2.5.1.75, 2.5.1.8), encoded by Franean1_1228.